# Redox homeostasis > thiol-based redox regulation > methionine sulfoxide reductase activities > methionine R-enantiomer sulfoxide reductase (MsrB)

Organism: Actinidia chinensis
Source: MapMan bin assignment (PLAZA 5.0)

Genes assigned to this bin (4):
Actinidia12612 Actinidia23454 Actinidia29268 Actinidia40211

Identifier: 10.4.4.2
Parent bin: Redox homeostasis > thiol-based redox regulation > methionine sulfoxide reductase activities
